Organism: Polynucleobacter asymbioticus QLW-P1DMWA-1, genome GCF_000016345.1 (Betaproteobacteria); 16 of 20 orthologous groups of one pathway present.

- PurF, Glutamine phosphoribosylpyrophosphate amidotransferase (COG0034; EC 2.4.2.14): PNUC_RS04055 (WP_011902621.1, 512 aa)
  5-phospho-beta-D-ribosylamine + L-glutamate + diphosphate = 5-phospho-alpha-D-ribose 1-diphosphate + L-glutamine + H2O
- PurD, Phosphoribosylamine-glycine ligase (COG0151; EC 6.3.4.13): PNUC_RS03220 (WP_011902460.1, 425 aa)
  5-phospho-beta-D-ribosylamine + glycine + ATP = N(1)-(5-phospho-beta-D-ribosyl)glycinamide + ADP + phosphate + H(+)
- PurN, Folate-dependent phosphoribosylglycinamide formyltransferase (COG0299; EC 2.1.2.2): PNUC_RS09035 (WP_011903574.1, 209 aa)
  N(1)-(5-phospho-beta-D-ribosyl)glycinamide + (6R)-10-formyltetrahydrofolate = N(2)-formyl-N(1)-(5-phospho-beta-D-ribosyl)glycinamide + (6S)-5,6,7,8-tetrahydrofolate + H(+)
- PurU, Formyltetrahydrofolate hydrolase (COG0788; EC 3.5.1.10): PNUC_RS06065 (WP_011902994.1, 284 aa)
  (6R)-10-formyltetrahydrofolate + H2O = (6S)-5,6,7,8-tetrahydrofolate + formate + H(+)
- PurL1, Phosphoribosylformylglycinamidine (FGAM) synthase, synthetase domain (COG0046; EC 6.3.5.3): PNUC_RS04900 (WP_011902781.1, 1345 aa)
  N(2)-formyl-N(1)-(5-phospho-beta-D-ribosyl)glycinamide + L-glutamine + ATP + H2O = 2-formamido-N(1)-(5-O-phospho-beta-D-ribosyl)acetamidine + L-glutamate + ADP + phosphate + H(+)
- PurL2, Phosphoribosylformylglycinamidine (FGAM) synthase, glutamine amidotransferase domain (COG0047; EC 6.3.5.3): PNUC_RS04900 (WP_011902781.1, 1345 aa)
  N(2)-formyl-N(1)-(5-phospho-beta-D-ribosyl)glycinamide + L-glutamine + ATP + H2O = 2-formamido-N(1)-(5-O-phospho-beta-D-ribosyl)acetamidine + L-glutamate + ADP + phosphate + H(+)
- PurM, Phosphoribosylaminoimidazole (AIR) synthetase (COG0150; EC 6.3.3.1): PNUC_RS09150 (WP_011903597.1, 350 aa)
  2-formamido-N(1)-(5-O-phospho-beta-D-ribosyl)acetamidine + ATP = 5-amino-1-(5-phospho-beta-D-ribosyl)imidazole + ADP + phosphate + H(+)
- PurK, Phosphoribosylaminoimidazole carboxylase (NCAIR synthetase) (COG0026; EC 6.3.4.18): PNUC_RS09405 (WP_011903648.1, 394 aa)
  5-amino-1-(5-phospho-beta-D-ribosyl)imidazole + hydrogencarbonate + ATP = 5-carboxyamino-1-(5-phospho-D-ribosyl)imidazole + ADP + phosphate + 2 H(+)
- PurE, Phosphoribosylcarboxyaminoimidazole (NCAIR) mutase (COG0041; EC 5.4.99.18): PNUC_RS09410 (WP_011903649.1, 164 aa)
  5-carboxyamino-1-(5-phospho-D-ribosyl)imidazole + H(+) = 5-amino-1-(5-phospho-D-ribosyl)imidazole-4-carboxylate
- PurC, Phosphoribosylaminoimidazole-succinocarboxamide (SAICAR) synthase (COG0152; EC 6.3.2.6): PNUC_RS09415 (WP_011903650.1, 298 aa)
  5-amino-1-(5-phospho-D-ribosyl)imidazole-4-carboxylate + L-aspartate + ATP = (2S)-2-[5-amino-1-(5-phospho-beta-D-ribosyl)imidazole-4-carboxamido]succinate + ADP + phosphate + 2 H(+)
- PurB, Adenylosuccinate lyase (COG0015; EC 4.3.2.2): PNUC_RS09315 (WP_011903630.1, 459 aa)
  (1) N(6)-(1,2-dicarboxyethyl)-AMP = fumarate + AMP. (2) (2S)-2-[5-amino-1-(5-phospho-beta-D-ribosyl)imidazole-4-carboxamido]succinate = 5-amino-1-(5-phospho-beta-D-ribosyl)imidazole-4-carboxamide + fumarate
- PurH, Phosphoribosylaminoimidazolecarboxamide formyltransferase (AICAR transformylase) (COG0138; EC 2.1.2.3): PNUC_RS09735 (WP_011903712.1, 526 aa)
  (6R)-10-formyltetrahydrofolate + 5-amino-1-(5-phospho-beta-D-ribosyl)imidazole-4-carboxamide = 5-formamido-1-(5-phospho-D-ribosyl)imidazole-4-carboxamide + (6S)-5,6,7,8-tetrahydrofolate
- PurA, Adenylosuccinate synthase (COG0104; EC 6.3.4.4): PNUC_RS06720 (WP_011903120.1, 446 aa)
  IMP + L-aspartate + GTP = N(6)-(1,2-dicarboxyethyl)-AMP + GDP + phosphate + 2 H(+)
- GuaB, IMP dehydrogenase/GMP reductase (COG0516; EC 1.1.1.205): PNUC_RS07450 (WP_011903262.1, 487 aa)
  IMP + NAD(+) + H2O = XMP + NADH + H(+)
- GuaA1, GMP synthase, glutamine amidotransferase domain (COG0518; EC 6.3.5.2): PNUC_RS07445 (WP_011903261.1, 535 aa)
  XMP + L-glutamine + ATP + H2O = GMP + L-glutamate + AMP + diphosphate + 2 H(+)
- GuaA2, GMP synthase, PP-ATPase domain/subunit (COG0519; EC 6.3.5.2): PNUC_RS07445 (WP_011903261.1, 535 aa)
  XMP + L-glutamine + ATP + H2O = GMP + L-glutamate + AMP + diphosphate + 2 H(+)
Not found in this genome: PurT (COG0027), PurS (COG1828), PurP (COG1759), PurO (COG3363)

Pathway or system: Purine biosynthesis.
